Organism: Heyndrickxia oleronia. Proteins placed by automatic annotation (unreviewed entries).

Member: 3-hydroxyacyl-CoA dehydrogenase (EC 1.1.1.35). Genes: BWZ43_14490 (A0A8E2LDW2)
  a (3S)-3-hydroxyacyl-CoA + NAD(+) = a 3-oxoacyl-CoA + NADH + H(+) [RHEA:22432]

Pathway: fatty acid beta-oxidation (lipid metabolism) in Heyndrickxia oleronia.
